MapMan bin: Photosynthesis > photophosphorylation > cytochrome b6/f complex
Species: Zostera marina
Database: MapMan bin assignment (PLAZA 5.0)
Identifier: 1.1.2
Parent bin: Photosynthesis > photophosphorylation
Child terms with annotated genes: Photosynthesis > photophosphorylation > cytochrome b6/f complex > apocytochrome f component PetA (1); Photosynthesis > photophosphorylation > cytochrome b6/f complex > Rieske iron-sulfur component PetC (1); Photosynthesis > photophosphorylation > cytochrome b6/f complex > component PetM/VII (1); Photosynthesis > photophosphorylation > cytochrome b6/f complex > assembly (10)

Photosynthesis > photophosphorylation > cytochrome b6/f complex > apocytochrome f component PetA (1):
- Zosma70g00080

Photosynthesis > photophosphorylation > cytochrome b6/f complex > Rieske iron-sulfur component PetC (1):
- Zosma03g24870

Photosynthesis > photophosphorylation > cytochrome b6/f complex > component PetM/VII (1):
Zosma03g02880

Photosynthesis > photophosphorylation > cytochrome b6/f complex > assembly (10):
- Zosma01g11980
- Zosma01g26830
- Zosma02g16690
- Zosma02g24430
- Zosma03g21770
- Zosma03g22100
- Zosma04g16480
- Zosma05g33450
- Zosma06g01620
- Zosma06g10200
